# Azospira inquinata Azo-3

Carbohydrate-active enzymes of this genome, by CAZy family (locus or protein name [GenBank protein]).
Taxonomy ID: 2785627
Lineage: cellular organisms; Bacteria; Pseudomonadati; Pseudomonadota; Betaproteobacteria; Rhodocyclales; Rhodocyclaceae; Azospira
Glycoside Hydrolases (GH) in 17 proteins; GlycosylTransferases (GT) in 32 proteins; Carbohydrate Esterases (CE) in 2 proteins; Carbohydrate-Binding Modules (CBM) in 5 proteins

GH3 (1): Azoinq_14320 (NagZ) [QWT50579.1]
GH17 (1): Azoinq_00590 [QWT50419.1]
GH17+GT2 (1): Azoinq_00610 [QWT50420.1]
GH19 (1): Azoinq_07380 (fragment) [QWT50397.1]
GH23 (4): Azoinq_04585 [QWT49886.1]; Azoinq_07750 [QWT47774.1]; Azoinq_10870 (MltF) [QWT48356.1]; Azoinq_07350 [QWT50391.1]
GH23+CBM50+CBM50 (1): Azoinq_13130 [QWT48764.1]
GH24 (1): Azoinq_02600 [QWT49521.1]
GH33 (1): Azoinq_09335 [QWT48075.1]
GH73 (1): Azoinq_11145 (FlgJ) [QWT48407.1]
GH102 (1): Azoinq_09450 [QWT48095.1]
GH103 (1): Azoinq_12515 (MltB) [QWT50557.1]
GH171 (1): Azoinq_06760 [QWT50282.1]
GHnc (2): Azoinq_06385 [QWT50485.1]; Azoinq_14230 (MltG) [QWT48959.1]
GT2 (8): Azoinq_01830 [QWT49381.1]; Azoinq_11315 [QWT48440.1]; Azoinq_08510 [QWT47918.1]; Azoinq_08630 [QWT47940.1]; Azoinq_09325 [QWT48073.1]; Azoinq_13800 [QWT48880.1]; Azoinq_08555 [QWT47926.1]; Azoinq_11335 [QWT48444.1]
GT2+GT2 (1): Azoinq_11300 [QWT48437.1]
GT4 (6): Azoinq_08480 [QWT47912.1]; Azoinq_08520 [QWT47920.1]; Azoinq_08515 [QWT47919.1]; Azoinq_08900 [QWT47993.1]; Azoinq_02415 (fragment) [QWT49491.1]; Azoinq_08495 [QWT47915.1]
GT9 (5): Azoinq_02715 (WaaF) [QWT49543.1]; Azoinq_08475 (RfaQ) [QWT47911.1]; Azoinq_08530 [QWT47922.1]; Azoinq_08635 (WaaC) [QWT47941.1]; Azoinq_08490 [QWT47914.1]
GT19 (1): Azoinq_00150 (LpxB) [QWT49073.1]
GT28 (1): Azoinq_04225 (MurG) [QWT49826.1]
GT30 (1): Azoinq_08640 (WaaA) [QWT47942.1]
GT51 (2): Azoinq_08760 (MtgA) [QWT47965.1]; Azoinq_05575 [QWT50473.1]
GT83 (1): Azoinq_01815 [QWT49378.1]
GT104 (1): Azoinq_14310 (EarP) [QWT48971.1]
GT119 (2): Azoinq_06390 (RodA) [QWT50211.1]; Azoinq_04230 (FtsW) [QWT50458.1]
GTnc (2): Azoinq_08600 [QWT47935.1]; Azoinq_08595 [QWT47934.1]
CE4 (1): Azoinq_13095 (PuuE) [QWT48757.1]
CE11 (1): Azoinq_04195 [QWT49820.1]
CBM50 (4): Azoinq_12580 [QWT48667.1]; Azoinq_12505 [QWT48654.1]; Azoinq_07390 [QWT50399.1]; Azoinq_07020 [QWT50329.1]